Pathway: Biotin metabolism - Thauera sp. GDN1
KEGG pathway thag00780
Organism: Thauera sp. GDN1 (Prokaryotes > Bacteria > Betaproteobacteria > Thauera)
The steps and any description are KEGG's general ones. This genome's genes are matched to them by orthology.
Only part of this genome's gene assignments is listed here.
Class: Metabolism > Metabolism of cofactors and vitamins

Pimeloyl-ACP biosynthesis, BioC-BioH pathway, malonyl-ACP => pimeloyl-ACP (module M00572, complete in this genome):
1) Malonyl-[acyl-carrier protein] => Malonyl-[acp] methyl ester. S-Adenosyl-L-methionine + Malonyl-[acyl-carrier protein] <=> S-Adenosyl-L-homocysteine + Malonyl-[acp] methyl ester (R09543, EC 2.1.1.197). Catalysed by malonyl-CoA O-methyltransferase: bioC_1 (CKCBHOJB_01134), bioC_2 (CKCBHOJB_02044).
2) Malonyl-[acp] methyl ester => 3-Ketoglutaryl-[acp] methyl ester. Malonyl-[acp] methyl ester + Malonyl-[acyl-carrier protein] <=> 3-Ketoglutaryl-[acp] methyl ester + CO2 + Acyl-carrier protein (R10115, EC 2.3.1.179). Catalysed by 3-oxoacyl-[acyl-carrier-protein] synthase II: fabF (CKCBHOJB_01855).
3) 3-Ketoglutaryl-[acp] methyl ester => 3-Hydroxyglutaryl-[acp] methyl ester. 3-Ketoglutaryl-[acp] methyl ester + NADPH + H+ <=> 3-Hydroxyglutaryl-[acp] methyl ester + NADP+ (R10116, EC 1.1.1.100). Catalysed by 3-oxoacyl-[acyl-carrier protein] reductase: fabG_1 (CKCBHOJB_01853), fabG_4 (CKCBHOJB_02311).
4) 3-Hydroxyglutaryl-[acp] methyl ester => Enoylglutaryl-[acp] methyl ester. 3-Hydroxyglutaryl-[acp] methyl ester <=> Enoylglutaryl-[acp] methyl ester + H2O (R10117, EC 4.2.1.59). Catalysed by 3-hydroxyacyl-[acyl-carrier-protein] dehydratase: fabZ (CKCBHOJB_02037).
5) Enoylglutaryl-[acp] methyl ester => Glutaryl-[acp] methyl ester. Enoylglutaryl-[acp] methyl ester + NADPH + H+ <=> Glutaryl-[acp] methyl ester + NADP+ (R10118, EC 1.3.1.10). Catalysed by enoyl-[acyl-carrier protein] reductase I: fabI_1 (CKCBHOJB_01368), fabI_2 (CKCBHOJB_02191).
6) Glutaryl-[acp] methyl ester => 3-Ketopimeloyl-[acp] methyl ester. Glutaryl-[acp] methyl ester + Malonyl-[acyl-carrier protein] <=> 3-Ketopimeloyl-[acp] methyl ester + CO2 + Acyl-carrier protein (R10119, EC 2.3.1.179). Catalysed by 3-oxoacyl-[acyl-carrier-protein] synthase II: fabF.
7) 3-Ketopimeloyl-[acp] methyl ester => 3-Hydroxypimeloyl-[acp] methyl ester. 3-Ketopimeloyl-[acp] methyl ester + NADPH + H+ <=> 3-Hydroxypimeloyl-[acp] methyl ester + NADP+ (R10120, EC 1.1.1.100). Catalysed by 3-oxoacyl-[acyl-carrier protein] reductase: fabG_1, fabG_4.
8) 3-Hydroxypimeloyl-[acp] methyl ester => Enoylpimeloyl-[acp] methyl ester. 3-Hydroxypimeloyl-[acp] methyl ester <=> Enoylpimeloyl-[acp] methyl ester + H2O (R10121, EC 4.2.1.59). Catalysed by 3-hydroxyacyl-[acyl-carrier-protein] dehydratase: fabZ.
9) Enoylpimeloyl-[acp] methyl ester => Pimeloyl-[acyl-carrier protein] methyl ester. Enoylpimeloyl-[acp] methyl ester + NADPH + H+ <=> Pimeloyl-[acyl-carrier protein] methyl ester + NADP+ (R10122, EC 1.3.1.10). Catalysed by enoyl-[acyl-carrier protein] reductase I: fabI_1, fabI_2.
10) Pimeloyl-[acyl-carrier protein] methyl ester => Pimeloyl-[acyl-carrier protein]. Pimeloyl-[acyl-carrier protein] methyl ester + H2O <=> Pimeloyl-[acyl-carrier protein] + Methanol (R09725, EC 3.1.1.85). Catalysed by pimeloyl-[acyl-carrier protein] methyl ester esterase: bioH (CKCBHOJB_02045).

Biotin biosynthesis, pimeloyl-ACP/CoA => biotin (module M00123, complete in this genome):
1) Pimeloyl-[acyl-carrier protein] => 8-Amino-7-oxononanoate. Pimeloyl-[acyl-carrier protein] + L-Alanine <=> 8-Amino-7-oxononanoate + Acyl-carrier protein + CO2 (R10124, EC 2.3.1.47). Catalysed by 8-amino-7-oxononanoate synthase: bioF (CKCBHOJB_02046).
2) New starting compound: Pimeloyl-CoA => 8-Amino-7-oxononanoate. Pimeloyl-CoA + L-Alanine <=> 8-Amino-7-oxononanoate + CoA + CO2 (R03210, EC 2.3.1.47). Catalysed by 8-amino-7-oxononanoate synthase: bioF.
3) 8-Amino-7-oxononanoate => 7,8-Diaminononanoate. S-Adenosyl-L-methionine + 8-Amino-7-oxononanoate <=> S-Adenosyl-4-methylthio-2-oxobutanoate + 7,8-Diaminononanoate (R03231, EC 2.6.1.62). Catalysed by adenosylmethionine---8-amino-7-oxononanoate aminotransferase: bioA (CKCBHOJB_02047).
4) 7,8-Diaminononanoate => Dethiobiotin. ATP + 7,8-Diaminononanoate + CO2 <=> ADP + Orthophosphate + Dethiobiotin (R03182, EC 6.3.3.3). Catalysed by dethiobiotin synthetase: bioD1 (CKCBHOJB_02043).
5) Dethiobiotin => Biotin. Dethiobiotin + Sulfur donor + 2 S-Adenosyl-L-methionine + 2 e- + 2 H+ <=> Biotin + 2 L-Methionine + 2 5'-Deoxyadenosine (R01078, EC 2.8.1.6). Catalysed by biotin synthase: bioB (CKCBHOJB_01135).

Further reactions:
- 8-Amino-7-(carboxyamino)nonanoate => Dethiobiotin. 8-Amino-7-(carboxyamino)nonanoate + ATP <=> Dethiobiotin + ADP + Orthophosphate (R12934, EC 6.3.3.3). Catalysed by dethiobiotin synthetase: bioD1.
- Biotin => Biotinyl-5'-AMP. ATP + Biotin <=> Diphosphate + Biotinyl-5'-AMP (R01074, EC 6.3.4.15). Catalysed by BirA family transcriptional regulator, biotin operon repressor / biotin---[acetyl-CoA-carboxylase] ligase: birA (CKCBHOJB_00550).
- Biotinyl-5'-AMP => Holo-[carboxylase]. Biotinyl-5'-AMP + Apo-[carboxylase] <=> AMP + Holo-[carboxylase] (R05145, EC 6.3.4.15). Catalysed by BirA family transcriptional regulator, biotin operon repressor / biotin---[acetyl-CoA-carboxylase] ligase: birA.

Modules complete in this genome:
- Biotin biosynthesis, pimeloyl-ACP/CoA => biotin (M00123)
- Pimeloyl-ACP biosynthesis, BioC-BioH pathway, malonyl-ACP => pimeloyl-ACP (M00572)
